Glutathione biosynthesis in Polaribacter porphyrae

Class: Sulfur metabolism. Proteins placed by automatic annotation (unreviewed entries).

Sub-pathway: glutathione from L-cysteine and L-glutamate
Step 2 of 2: glutathione synthase (EC 6.3.2.3). Genes: gshB (BTO18_03345, A0A2S7WL33)
  gamma-L-glutamyl-L-cysteine + glycine + ATP = glutathione + ADP + phosphate + H(+) [RHEA:13557]
